Vesicle trafficking > post-Golgi trafficking > clathrin coated vesicle (CCV) machinery > CCV accessory factor activities > clathrin uncoating protein (AUL)
Spirodela polyrhiza, MapMan bin assignment (PLAZA 5.0)

Identifier: 22.3.1.8.4
Parent bin: Vesicle trafficking > post-Golgi trafficking > clathrin coated vesicle (CCV) machinery > CCV accessory factor activities

Genes assigned to this bin (4):
Spipo0G0078500 Spipo25G0005000 Spipo31G0010800 Spipo9G0021700
